Pathway: Two-component system - Desulfosarcina sp. BuS5
KEGG pathway desb02020
Organism: Desulfosarcina sp. BuS5 (Prokaryotes > Bacteria > Thermodesulfobacteriota > Desulfosarcina)
The steps and any description are KEGG's general ones. This genome's genes are matched to them by orthology.
Class: Environmental Information Processing > Signal transduction

Two-component signal transduction systems enable bacteria to sense, respond, and adapt to changes in their environment or in their intracellular state. Each two-component system consists of a sensor protein-histidine kinase (HK) and a response regulator (RR). In the prototypical two-component pathway, the sensor HK phosphorylates its own conserved His residue in response to a signal(s) in the environment. Subsequently, the phosphoryl group of HK is transferred onto a specific Asp residue on the RR. The activated RR can then effect changes in cellular physiology, often by regulating gene expression. Two-component pathways thus often enable cells to sense and respond to stimuli by inducing changes in transcription.

Interactions and regulation (reference wiring, genes placed by orthology)
- Key: -> activation, -| inhibition, => induced expression, =| repressed expression, --- binding, -+- dissociation, ..> indirect effect, -/- lost interaction, ... state change.
- BuS5_01989 [pilR] => BuS5_01997 [pilA]
- the complex of BuS5_01122 [cheA]/BuS5_02317 [cheA]/BuS5_02983 [cheA] + BuS5_00641 [mcp] group (BuS5_00641 [mcp], BuS5_01123 [mcp], BuS5_02320 [mcp], BuS5_02334 [mcp], BuS5_02971 [mcp]) + BuS5_01128 [cheW] group (BuS5_01128 [cheW], BuS5_02321 [cheW], BuS5_02333 [cheW], BuS5_02972 [cheW]) -> BuS5_02316 [cheY]; BuS5_01129 [cheB]/BuS5_02325 [cheB]/BuS5_02977 [cheB] (phosphorylation)
- BuS5_01129 [cheB]/BuS5_02325 [cheB]/BuS5_02977 [cheB] -| BuS5_00641 [mcp] group (demethylation)
- BuS5_01130 [cheR]/BuS5_02318 [cheR]/BuS5_02982 [cheR] -> BuS5_00641 [mcp] group (methylation)
- BuS5_02985 [flgM] -| BuS5_02999 [fliA]

Genes
- BuS5_03030: hypothetical protein [K02406]
- BuS5_02999: RNA polymerase sigma factor for flagellar operon FliA [K02405]
- BuS5_02967: chemotaxis protein MotA [K02556]
- BuS5_02692: nitrogen regulatory protein P-II 1 [K04751]
- BuS5_02696: glutamine synthetase [K01915; EC 6.3.1.2]
- BuS5_00207: acetyl-CoA C-acetyltransferase [K00626; EC 2.3.1.9]
- BuS5_02418: acetyl-CoA C-acetyltransferase [K00626; EC 2.3.1.9]
- BuS5_03118: acetyl-CoA C-acetyltransferase [K00626; EC 2.3.1.9]
- BuS5_01989: two-component system, NtrC family, response regulator PilR [K02667]
- BuS5_01997: hypothetical protein [K02650]
- BuS5_01130: chemotaxis protein methyltransferase CheR [K00575; EC 2.1.1.80]
- BuS5_02318: chemotaxis protein methyltransferase CheR [K00575; EC 2.1.1.80]
- BuS5_02982: chemotaxis protein methyltransferase CheR [K00575; EC 2.1.1.80]
- BuS5_00641: methyl-accepting chemotaxis protein [K03406]
- BuS5_01123: methyl-accepting chemotaxis protein [K03406]
- BuS5_02320: methyl-accepting chemotaxis protein [K03406]
- BuS5_02334: methyl-accepting chemotaxis protein [K03406]
- BuS5_02971: methyl-accepting chemotaxis protein [K03406]
- BuS5_01128: purine-binding chemotaxis protein CheW [K03408]
- BuS5_02321: purine-binding chemotaxis protein CheW [K03408]
- BuS5_02333: purine-binding chemotaxis protein CheW [K03408]
- BuS5_02972: purine-binding chemotaxis protein CheW [K03408]
- BuS5_01122: two-component system, chemotaxis family, sensor kinase CheA [K03407; EC 2.7.13.3]
- BuS5_02317: two-component system, chemotaxis family, sensor kinase CheA [K03407; EC 2.7.13.3]
- BuS5_02983: two-component system, chemotaxis family, sensor kinase CheA [K03407; EC 2.7.13.3]
- BuS5_02316: two-component system, chemotaxis family, chemotaxis protein CheY [K03413]
- BuS5_01129: two-component system, chemotaxis family, protein-glutamate methylesterase/glutaminase [K03412; EC 3.1.1.61, 3.5.1.44]
- BuS5_02325: two-component system, chemotaxis family, protein-glutamate methylesterase/glutaminase [K03412; EC 3.1.1.61, 3.5.1.44]
- BuS5_02977: two-component system, chemotaxis family, protein-glutamate methylesterase/glutaminase [K03412; EC 3.1.1.61, 3.5.1.44]
- BuS5_01350: hypothetical protein [K11688]
- BuS5_01351: hypothetical protein [K11689]
- BuS5_01352: hypothetical protein [K11690]
- BuS5_00400: hypothetical protein [K12340]
- BuS5_01667: hypothetical protein [K12340]
- BuS5_02110: hypothetical protein [K12340]
- BuS5_02985: negative regulator of flagellin synthesis FlgM [K02398]
